52773.3 (emmamglass/Bacterial_Pathogens_GENRE_Database): Primary bile acid biosynthesis
Organism: Schaalia meyeri
3 reactions and 1 gene.
The model file names no subsystems; reactions are grouped by the subsystem or pathway that their identifiers have in BiGG, VMH, KEGG or MetaCyc, so a group may be only a fragment of its pathway.
The model names genes by KEGG entries, such as pcay:FRD00_09620. These are probably homologs, not this organism's own genes.

1. 3Alpha,7Alpha,24-Trihydroxy-5Beta-Cholestanoyl-Coa Hydro-Lyase [3Alpha,7Alpha-Dihydroxy-5Beta-Cholest-24-Enoyl-Coa-Forming], EC 4.2.1.107
   3alpha,7alpha-Dihydroxy-5beta-cholest-24-enoyl-CoA + H2O <-> 3alpha,7alpha,24-Trihydroxy-5beta-cholestanoyl-CoA  (cytosol)
   Genes: pcay:FRD00_09620

2. (24R,25R)-3alpha,7alpha,12alpha,24-tetrahydroxy-5beta-cholestanoyl-CoA hydro-lyase, EC 4.2.1.107
   (24R,25R)-3alpha,7alpha,12alpha,24-Tetrahydroxy-5beta-cholestan-26- oyl-CoA <-> 3alpha,7alpha,12alpha-Trihydroxy-5beta-cholest-24-enoyl-CoA + H2O  (cytosol)
   Genes: pcay:FRD00_09620

3. 3alpha,7alpha,12alpha,24-tetrahydroxy-5beta-cholestanoyl-CoA:NAD+ oxidoreductase, EC 1.1.1.35
   NAD + (24R,25R)-3alpha,7alpha,12alpha,24-Tetrahydroxy-5beta-cholestan-26- oyl-CoA <-> 3alpha,7alpha,12alpha-Trihydroxy-5beta-24-oxocholestanoyl-CoA + NADH + H+  (cytosol)
   Genes: pcay:FRD00_09620